Organism: Marininema mesophilum. Proteins placed by automatic annotation (unreviewed entries).

Sub-pathway: IMP from hypoxanthine
Step 1 of 1: hypoxanthine phosphoribosyltransferase (EC 2.4.2.8). Genes: SAMN05444487_10755 (A0A1H2X3I3)
  GMP + diphosphate = guanine + 5-phospho-alpha-D-ribose 1-diphosphate [RHEA:25424]
  IMP + diphosphate = hypoxanthine + 5-phospho-alpha-D-ribose 1-diphosphate [RHEA:17973]

Pathway: IMP biosynthesis via salvage pathway (purine metabolism) in Marininema mesophilum.
